CDP-diacylglycerol biosynthesis in Streptomyces parvus

Class: Phospholipid metabolism. Proteins placed by automatic annotation (unreviewed entries).

Sub-pathway: CDP-diacylglycerol from sn-glycerol 3-phosphate
Step 3 of 3: phosphatidate cytidylyltransferase (EC 2.7.7.41). Genes: FY004_09415 (A0A5D4JI91)
  a 1,2-diacyl-sn-glycero-3-phosphate + CTP + H(+) = a CDP-1,2-diacyl-sn-glycerol + diphosphate [RHEA:16229]
